Methylamine degradation in Pedobacter ginsengisoli

Class: One-carbon metabolism. Proteins placed by automatic annotation (unreviewed entries).

Other members. Genes: CPT03_07150 (A0A2D1U3T4), CPT03_08555 (A0A2D1U4I7)
